Porphyrin metabolism - Alistipes putredinis
KEGG pathway aput00860
Organism: Alistipes putredinis (Prokaryotes > Bacteria > Bacteroidota > Alistipes)
Projected from a reference pathway through KEGG orthologs, so not all of it need apply to this organism.
Class: Metabolism > Metabolism of cofactors and vitamins

Porphyrins are a group of chemical compounds with the backbone ring structure consisting of four linked pyrrole units. Metal complexes of porphyrins, as well as those of corrinoids with the one-carbon shorter ring structure, play important biological roles. They include iron-containing heme, magnesium-containing chlorophyll, nickel-containing coenzyme F430 and cobalt-containing cobamide (such as vitamin B12 coenzyme) as shown in this map.

Reactions
  Hydroxymethylbilane => Uroporphyrinogen III. Hydroxymethylbilane <=> Uroporphyrinogen III + H2O (R03165, EC 4.2.1.75). Catalysed by uroporphyrinogen-III synthase: L6V35_02285.
  Fe2+ => Fe3+. Oxygen + 4 Fe2+ + 4 H+ <=> 4 Fe3+ + 2 H2O (R00078, EC 1.16.3.1). Catalysed by bacterioferritin: L6V35_03010.
